Organism: Bacteroides coprosuis DSM 18011. Proteins placed by automatic annotation (unreviewed entries).

Sub-pathway: L-tryptophan from chorismate
Step 3 of 5: phosphoribosylanthranilate isomerase (EC 5.3.1.24). Genes: trpF (Bcop_1811, F3ZRR0)
  N-(5-phospho-beta-D-ribosyl)anthranilate = 1-(2-carboxyphenylamino)-1-deoxy-D-ribulose 5-phosphate [RHEA:21540]
Step 4 of 5: indole-3-glycerol-phosphate synthase (EC 4.1.1.48). Genes: Bcop_1812 (F3ZRR1)
  1-(2-carboxyphenylamino)-1-deoxy-D-ribulose 5-phosphate + H(+) = (1S,2R)-1-C-(indol-3-yl)glycerol 3-phosphate + CO2 + H2O [RHEA:23476]
Step 5 of 5: tryptophan synthase (EC 4.2.1.20). Genes: trpA (Bcop_1810, F3ZRQ9), trpB (Bcop_1815, F3ZRR4), trpB (Bcop_0949, F3ZUJ1)
  (1S,2R)-1-C-(indol-3-yl)glycerol 3-phosphate + L-serine = D-glyceraldehyde 3-phosphate + L-tryptophan + H2O [RHEA:10532]

Pathway: L-tryptophan biosynthesis (amino-acid biosynthesis) in Bacteroides coprosuis DSM 18011.
